Cysteine degradation

Organism: Chlamydomonas reinhardtii
Source: Plant Reactome R-CRE-1119612; GO: L-cysteine catabolic process (GO:0019448)

Inferred computationally, by protein orthology, from the curated rice pathway; names of forms and residue numbers follow that pathway's proteins.

Part of: Amino acid catabolism

Steps (the source gives no order):

1. Conversion of L-Cys to L-Ala
Equation: a protein L-cysteine + L-Cys -> L-Ala + a protein-S-sulfanylcysteine
Compartment: mitochondrial matrix
Enzyme or catalyst: CHLRE_02g146250v5, cysteine desulfurase activity (EC 2.8.1.7)
Where:
  L-Cys = L-cysteine zwitterion
  L-Ala = L-alanine zwitterion

2. Conversion of sulfite to sulfate
Equation: H2O + sulfite(2-) + O2 -> H2O2 + SO4(2-)
Compartment: mitochondrial matrix
Enzyme or catalyst: CHLRE_04g217929v5, sulfite oxidase activity (EC 1.8.3.1)
Where:
  SO4(2-) = sulfate

3. Conversion of 3-mercaptopyruvate to pyruvate
Equation: 3MPYR + HCN -> HSCN + PYR
Compartment: mitochondrial matrix
Enzyme or catalyst: CHLRE_13g607050v5 [cytosol], 3-mercaptopyruvate sulfurtransferase activity (EC 2.8.1.2)
Where:
  3MPYR = 3-mercaptopyruvate
  HCN = hydrogen cyanide
  HSCN = thiocyanate
  PYR = pyruvate

Genes (3): CHLRE_02g146250v5, CHLRE_04g217929v5, CHLRE_13g607050v5